Thiamine biosynthesis in Parvicella tangerina AS29M-1

Genome GCF_907165195.1 (Bacteroidota); 2 of 11 orthologous groups present.

- ThiE, Thiamine monophosphate synthase (COG0352; EC 2.5.1.3): NYQ84_RS03405 (WP_258540913.1, 209 aa)
  (1) 2-[(2R,5Z)-2-carboxy-4-methylthiazol-5(2H)-ylidene]ethyl phosphate + 4-amino-2-methyl-5-(diphosphooxymethyl)pyrimidine + 2 H(+) = thiamine phosphate + CO2 + diphosphate. (2) 2-(2-carboxy-4-methylthiazol-5-yl)ethyl phosphate + 4-amino-2-methyl-5-(diphosphooxymethyl)pyrimidine + 2 H(+) = thiamine phosphate + CO2 + diphosphate. (3) 4-methyl-5-(2-phosphooxyethyl)-thiazole + 4-amino-2-methyl-5-(diphosphooxymethyl)pyrimidine + H(+) = thiamine phosphate + diphosphate
- ThiL, Thiamine monophosphate kinase (COG0611; EC 2.7.4.16): NYQ84_RS14900 (WP_258543208.1, 348 aa)
  thiamine phosphate + ATP = thiamine diphosphate + ADP
Not found in this genome: ThiC (COG0422), ThiD (COG0351), ThiS (COG2104), ThiI (COG0301), ThiG (COG2022), ThiH (COG1060), ThiM (COG2145), ThiN (COG1564), ThiR (COG1992)
